Purine biosynthesis in Anaerotignum propionicum DSM 1682 X2

Genome GCF_001561955.1 (Clostridia); 15 of 20 orthologous groups present.

- PurF, Glutamine phosphoribosylpyrophosphate amidotransferase (COG0034; EC 2.4.2.14): CPRO_RS11440 (WP_066054018.1, 484 aa)
  5-phospho-beta-D-ribosylamine + L-glutamate + diphosphate = 5-phospho-alpha-D-ribose 1-diphosphate + L-glutamine + H2O
- PurD, Phosphoribosylamine-glycine ligase (COG0151; EC 6.3.4.13): CPRO_RS11410 (WP_066051894.1, 420 aa)
  5-phospho-beta-D-ribosylamine + glycine + ATP = N(1)-(5-phospho-beta-D-ribosyl)glycinamide + ADP + phosphate + H(+)
- PurN, Folate-dependent phosphoribosylglycinamide formyltransferase (COG0299; EC 2.1.2.2): CPRO_RS11430 (WP_066051903.1, 202 aa)
  N(1)-(5-phospho-beta-D-ribosyl)glycinamide + (6R)-10-formyltetrahydrofolate = N(2)-formyl-N(1)-(5-phospho-beta-D-ribosyl)glycinamide + (6S)-5,6,7,8-tetrahydrofolate + H(+)
- PurL1, Phosphoribosylformylglycinamidine (FGAM) synthase, synthetase domain (COG0046; EC 6.3.5.3): CPRO_RS11405 (WP_066051891.1, 1229 aa)
  N(2)-formyl-N(1)-(5-phospho-beta-D-ribosyl)glycinamide + L-glutamine + ATP + H2O = 2-formamido-N(1)-(5-O-phospho-beta-D-ribosyl)acetamidine + L-glutamate + ADP + phosphate + H(+)
- PurL2, Phosphoribosylformylglycinamidine (FGAM) synthase, glutamine amidotransferase domain (COG0047; EC 6.3.5.3): CPRO_RS11405 (WP_066051891.1, 1229 aa)
  N(2)-formyl-N(1)-(5-phospho-beta-D-ribosyl)glycinamide + L-glutamine + ATP + H2O = 2-formamido-N(1)-(5-O-phospho-beta-D-ribosyl)acetamidine + L-glutamate + ADP + phosphate + H(+)
- PurM, Phosphoribosylaminoimidazole (AIR) synthetase (COG0150; EC 6.3.3.1): CPRO_RS11435 (WP_066051906.1, 345 aa)
  2-formamido-N(1)-(5-O-phospho-beta-D-ribosyl)acetamidine + ATP = 5-amino-1-(5-phospho-beta-D-ribosyl)imidazole + ADP + phosphate + H(+)
- PurE, Phosphoribosylcarboxyaminoimidazole (NCAIR) mutase (COG0041; EC 5.4.99.18): CPRO_RS11450 (WP_066051911.1, 164 aa)
  5-carboxyamino-1-(5-phospho-D-ribosyl)imidazole + H(+) = 5-amino-1-(5-phospho-D-ribosyl)imidazole-4-carboxylate
- PurC, Phosphoribosylaminoimidazole-succinocarboxamide (SAICAR) synthase (COG0152; EC 6.3.2.6): CPRO_RS11445 (WP_066051908.1, 236 aa)
  5-amino-1-(5-phospho-D-ribosyl)imidazole-4-carboxylate + L-aspartate + ATP = (2S)-2-[5-amino-1-(5-phospho-beta-D-ribosyl)imidazole-4-carboxamido]succinate + ADP + phosphate + 2 H(+)
- PurB, Adenylosuccinate lyase (COG0015; EC 4.3.2.2): CPRO_RS11420 (WP_066051900.1, 478 aa)
  (1) N(6)-(1,2-dicarboxyethyl)-AMP = fumarate + AMP. (2) (2S)-2-[5-amino-1-(5-phospho-beta-D-ribosyl)imidazole-4-carboxamido]succinate = 5-amino-1-(5-phospho-beta-D-ribosyl)imidazole-4-carboxamide + fumarate
- PurH, Phosphoribosylaminoimidazolecarboxamide formyltransferase (AICAR transformylase) (COG0138; EC 2.1.2.3): CPRO_RS11415 (WP_066051897.1, 394 aa)
  (6R)-10-formyltetrahydrofolate + 5-amino-1-(5-phospho-beta-D-ribosyl)imidazole-4-carboxamide = 5-formamido-1-(5-phospho-D-ribosyl)imidazole-4-carboxamide + (6S)-5,6,7,8-tetrahydrofolate
- PurO, Archaeal IMP cyclohydrolase (COG3363; EC 3.5.4.10): CPRO_RS11425 (WP_200777680.1, 239 aa)
  IMP + H2O = 5-formamido-1-(5-phospho-D-ribosyl)imidazole-4-carboxamide
- PurA, Adenylosuccinate synthase (COG0104; EC 6.3.4.4): CPRO_RS10140 (WP_066051261.1, 424 aa)
  IMP + L-aspartate + GTP = N(6)-(1,2-dicarboxyethyl)-AMP + GDP + phosphate + 2 H(+)
- GuaB, IMP dehydrogenase/GMP reductase (COG0516; EC 1.1.1.205): CPRO_RS00235 (WP_066046557.1, 501 aa)
  IMP + NAD(+) + H2O = XMP + NADH + H(+)
- GuaA1, GMP synthase, glutamine amidotransferase domain (COG0518; EC 6.3.5.2): CPRO_RS06525 (WP_066049354.1, 512 aa)
  XMP + L-glutamine + ATP + H2O = GMP + L-glutamate + AMP + diphosphate + 2 H(+)
- GuaA2, GMP synthase, PP-ATPase domain/subunit (COG0519; EC 6.3.5.2): CPRO_RS06525 (WP_066049354.1, 512 aa)
  XMP + L-glutamine + ATP + H2O = GMP + L-glutamate + AMP + diphosphate + 2 H(+)
Not found in this genome: PurT (COG0027), PurU (COG0788), PurS (COG1828), PurK (COG0026), PurP (COG1759)
